Pathway: Taurine and hypotaurine metabolism - Pseudomonas taiwanensis
KEGG pathway ptai00430
Organism: Pseudomonas taiwanensis (Prokaryotes > Bacteria > other Gammaproteobacteria > Pseudomonas)
Genes are placed on KEGG's reference pathway by orthology. The organism may not use every step.
Class: Metabolism > Metabolism of other amino acids

## Reactions
Acetyl-CoA <=> Acetyl phosphate. Acetyl-CoA + Orthophosphate <=> CoA + Acetyl phosphate (R00230, EC 2.3.1.8). Catalysed by phosphate acetyltransferase: pta (ICN73_02570).
L-Glutamate => 2-Oxoglutarate. L-Glutamate + NAD+ + H2O <=> 2-Oxoglutarate + Ammonia + NADH + H+ (R00243, EC 1.4.1.2). Catalysed by glutamate dehydrogenase: ICN73_14590.
Taurine => 5-L-Glutamyl-taurine. (5-L-Glutamyl)-peptide + Taurine <=> Peptide + 5-L-Glutamyl-taurine (R01687, EC 2.3.2.2). Catalysed by gamma-glutamyltranspeptidase / glutathione hydrolase: ggt (ICN73_18285), ggt (ICN73_10530).
Taurine => Aminoacetaldehyde + Sulfite. Taurine + 2-Oxoglutarate + Oxygen <=> Sulfite + Aminoacetaldehyde + Succinate + CO2 (R05320, EC 1.14.11.17). Catalysed by taurine dioxygenase: tauD (ICN73_05455).
